Triglyceride metabolism

Organism: Mus musculus
Source: Reactome R-MMU-8979227; GO: triglyceride metabolic process (GO:0006641)

Inferred computationally, by protein orthology, from the curated human pathway; names of forms and residue numbers follow that pathway's proteins.

PMID: 15337753, 19336658, 12364542

Part of: Metabolism of lipids
Contains the pathways:
- Triglyceride biosynthesis
- Triglyceride catabolism

Genes (sub-pathways included) (24): Agmo, Dgat1, Dgat2, Fabp1, Fabp12, Fabp2, Fabp3, Fabp4, Fabp5, Fabp6, Fabp7, Fabp9, Gk, Gk2, Gpam, Gpat2, Gpd2, Gykl1, Lpin1, Lpin2, Lpin3, Mogat1, Mogat2, Pnpla5